4-amino-4-deoxy-beta-L-arabinose-lipid A biosynthesis in Xenorhabdus cabanillasii

Class: Lipopolysaccharide metabolism. Proteins placed by automatic annotation (unreviewed entries).

Other members. Genes: arnT (BDD26_2781, A0A3D9UFA2)
